FMN biosynthesis in Leptotrichia trevisanii

Class: Cofactor biosynthesis. Proteins placed by automatic annotation (unreviewed entries).

Sub-pathway: FMN from riboflavin (ATP route)
Step 1 of 1: riboflavin kinase (EC 2.7.1.26); FAD synthase (EC 2.7.7.2). Genes: JMUB3870_1442 (A0A510K677)
  riboflavin + ATP = FMN + ADP + H(+) [RHEA:14357]
  FMN + ATP + H(+) = FAD + diphosphate [RHEA:17237]
